MapMan bin: Vesicle trafficking > post-Golgi trafficking > target membrane fusion > membrane fusion complexes > Qa-type SNARE components > SYP1-group component
Species: Oryza sativa Kitaake
Database: MapMan bin assignment (PLAZA 5.0)
Identifier: 22.3.5.1.1.1
Parent bin: Vesicle trafficking > post-Golgi trafficking > target membrane fusion > membrane fusion complexes > Qa-type SNARE components

Genes assigned to this bin (8):
- OsKitaake02g084700
- OsKitaake03g330100
- OsKitaake03g366700
- OsKitaake06g049000
- OsKitaake06g201100
- OsKitaake07g043200
- OsKitaake07g168700
- OsKitaake12g062200
